Organism: Hordeum vulgare
Source: MapMan bin assignment (PLAZA 5.0)

RNA-directed (RdDM) pathway (55):
Horvu_MOREX_7H01G641100, Horvu_MOREX_7H01G549000, Horvu_MOREX_2H01G230100, Horvu_MOREX_3H01G517000, Horvu_MOREX_2H01G398300, Horvu_MOREX_7H01G691800, Horvu_MOREX_3H01G251900, Horvu_MOREX_7H01G294300, Horvu_MOREX_7H01G690700, Horvu_MOREX_4H01G233100, Horvu_MOREX_7H01G406200, Horvu_MOREX_6H01G610300, Horvu_MOREX_1H01G143300, Horvu_MOREX_3H01G617700, Horvu_MOREX_2H01G363300, Horvu_MOREX_1H01G268500, Horvu_MOREX_1H01G043800, Horvu_MOREX_6H01G511900, Horvu_MOREX_3H01G219900, Horvu_MOREX_1H01G297800, Horvu_MOREX_3H01G475700, Horvu_MOREX_7H01G555100, Horvu_MOREX_5H01G281400, Horvu_MOREX_3H01G326600, Horvu_MOREX_5H01G397900,
Horvu_MOREX_3H01G206300, Horvu_MOREX_1H01G055500, Horvu_MOREX_6H01G212900, Horvu_MOREX_7H01G284300, Horvu_MOREX_1H01G514700, Horvu_MOREX_1H01G436700, Horvu_MOREX_5H01G192400, Horvu_MOREX_4H01G428300, Horvu_MOREX_5H01G504600, Horvu_MOREX_3H01G483600, Horvu_MOREX_2H01G604200, Horvu_MOREX_3H01G617600, Horvu_MOREX_5H01G244700, Horvu_MOREX_3H01G614900, Horvu_MOREX_4H01G427600, Horvu_MOREX_5H01G318500, Horvu_MOREX_1H01G520300, Horvu_MOREX_4H01G148000, Horvu_MOREX_3H01G573500, Horvu_MOREX_7H01G484900, Horvu_MOREX_2H01G337200, Horvu_MOREX_1H01G619600, Horvu_MOREX_4H01G166900, Horvu_MOREX_1H01G483900, Horvu_MOREX_6H01G212700,
Horvu_MOREX_3H01G318600, Horvu_MOREX_2H01G093000, Horvu_MOREX_3H01G280300, Horvu_MOREX_4H01G322400, Horvu_MOREX_2H01G486300

RNA-independent (17):
Horvu_MOREX_1H01G005200, Horvu_MOREX_2H01G209400, Horvu_MOREX_2H01G356400, Horvu_MOREX_2H01G451700, Horvu_MOREX_2H01G560300, Horvu_MOREX_3H01G361700, Horvu_MOREX_4H01G029700, Horvu_MOREX_4H01G055200, Horvu_MOREX_4H01G319500, Horvu_MOREX_5H01G297200, Horvu_MOREX_5H01G461100, Horvu_MOREX_5H01G628400, Horvu_MOREX_6H01G566200, Horvu_MOREX_6H01G593800, Horvu_MOREX_7H01G075400, Horvu_MOREX_7H01G298400, Horvu_MOREX_7H01G707800

ROS1-mediated demethylation (7):
Horvu_MOREX_2H01G795200, Horvu_MOREX_5H01G287500, Horvu_MOREX_2H01G625800, Horvu_MOREX_2H01G453900, Horvu_MOREX_3H01G312000, Horvu_MOREX_1H01G471600, Horvu_MOREX_3H01G022200

Cytosine reader activities (10):
Horvu_MOREX_1H01G388500, Horvu_MOREX_5H01G036200, Horvu_MOREX_5H01G433000, Horvu_MOREX_5H01G543800, Horvu_MOREX_7H01G312900, Horvu_MOREX_7H01G313000, Horvu_MOREX_7H01G313100, Horvu_MOREX_7H01G313200, Horvu_MOREX_7H01G313300, Horvu_MOREX_7H01G578300

MapMan bin: Chromatin organisation > DNA methylation
Identifier: 12.5
Parent bin: Chromatin organisation
Child terms with annotated genes: Chromatin organisation > DNA methylation > RNA-directed DNA methylation (RdDM) pathway (55); Chromatin organisation > DNA methylation > RNA-independent DNA methylation (17); Chromatin organisation > DNA methylation > ROS1-mediated DNA demethylation (7); Chromatin organisation > DNA methylation > cytosine methylation reader activities (10)
